Organism: Veillonella seminalis ACS-216-V-Col6b. Proteins placed by automatic annotation (unreviewed entries).

Sub-pathway: L-methionine from S-methyl-5-thio-alpha-D-ribose 1-phosphate
Step 1 of 6: S-methyl-5-thioribose-1-phosphate isomerase (EC 5.3.1.23). Genes: mtnA (HMPREF9282_01837, K9CZ86)
  5-(methylsulfanyl)-alpha-D-ribose 1-phosphate = 5-(methylsulfanyl)-D-ribulose 1-phosphate [RHEA:19989]

Pathway: L-methionine biosynthesis via salvage pathway (amino-acid biosynthesis) in Veillonella seminalis ACS-216-V-Col6b.
